Organism: Desulfosporosinus lacus DSM 15449. Proteins placed by automatic annotation (unreviewed entries).

Sub-pathway: GMP from XMP (L-Gln route)
Step 1 of 1: GMP synthase (glutamine-hydrolyzing) (EC 6.3.5.2). Genes: guaA (SAMN02746098_02243, A0A1M5Y3U2)
  XMP + L-glutamine + ATP + H2O = GMP + L-glutamate + AMP + diphosphate + 2 H(+) [RHEA:11680]

Pathway: GMP biosynthesis (purine metabolism) in Desulfosporosinus lacus DSM 15449.
